Organism: Utricularia gibba
Source: MapMan bin assignment (PLAZA 5.0)

Genes assigned to this bin (2):
- unitig_26.g9987
- unitig_749.g13983

MapMan bin: Cellular respiration > tricarboxylic acid cycle > isocitrate dehydrogenase heterodimer > regulatory component
Identifier: 2.3.3.2
Parent bin: Cellular respiration > tricarboxylic acid cycle > isocitrate dehydrogenase heterodimer
